Taurine biosynthesis in Cettia cetti

Class: Organosulfur biosynthesis. Proteins placed by automatic annotation (unreviewed entries).

Sub-pathway: hypotaurine from L-cysteine
Step 1 of 2: cysteine dioxygenase (EC 1.13.11.20). Genes: Cdo1 (CETCET_R11192, A0A7L3QLY9)
  L-cysteine + O2 = 3-sulfino-L-alanine + H(+) [RHEA:20441]
